7,8-dihydroneopterin triphosphate biosynthesis in Cryobacterium serini

Class: Cofactor biosynthesis. Proteins placed by automatic annotation (unreviewed entries).

Sub-pathway: 7,8-dihydroneopterin triphosphate from GTP
Step 1 of 1: GTP cyclohydrolase I (EC 3.5.4.16). Genes: folE (E3T51_10470, A0A4R9BNK8)
  GTP + H2O = 7,8-dihydroneopterin 3'-triphosphate + formate + H(+) [RHEA:17473]
